Organism: Chitinophaga barathri. Proteins placed by automatic annotation (unreviewed entries).

Sub-pathway: heme O from protoheme
Step 1 of 1: heme o synthase (EC 2.5.1.141). Genes: ctaB (EG028_13680, A0A3N4MLA1)
  heme b + (2E,6E)-farnesyl diphosphate + H2O = Fe(II)-heme o + diphosphate [RHEA:28070]

Pathway: heme O biosynthesis (porphyrin-containing compound metabolism) in Chitinophaga barathri.
